SNARE interactions in vesicular transport - Solanum dulcamara (climbing nightshade)
KEGG pathway sdul04130
Organism: Solanum dulcamara (climbing nightshade) (Eukaryotes > Plants > Eudicots > Nightshade family)
Genes are placed on KEGG's reference pathway by orthology. The organism may not use every step.
Class: Genetic Information Processing > Folding, sorting and degradation

[Interactions and regulation (reference wiring, genes placed by orthology)]
* 129891515 [YKT6] activates the complex of 129880143 [VTI1]/129893773 [VTI1] + 129877154 [SYP5]/129891146 [SYP5]/129870231 [SYP5].
* 129903902 [SFT1]/129874283 [SFT1] activates the complex of 129891515 [YKT6] + 129886703 [GOSR1]/129898674 [GOSR1] + 129889398 [STX5]/129891938 [STX5].
* 129901242 [BET1]/129883103 [BET1]/129883638 [BET1] activates the complex of 129901143 [SEC22] group (129901143 [SEC22], 129904998 [SEC22], 129894441 [SEC22], 129895603 [SEC22]) + 129892626 [GOSR2] + 129889398 [STX5]/129891938 [STX5].
* 129901143 [SEC22] group activates the complex of 129883200 [SEC20] + 129872971 [USE1]/129873015 [USE1] + 129904706 [STX18]/129894303 [STX18].

[Genes]
* 129876457: syntaxin-124-like [K08486]
* 129876512: syntaxin-132 [K08486]
* 129899488: syntaxin-related protein KNOLLE [K08486]
* 129887734: syntaxin-121-like [K08486]
* 129892001: syntaxin-132-like isoform X1 [K08486]
* 129871367: syntaxin-124-like [K08486]
* 129873329: syntaxin-112 [K08486]
* 129884480: syntaxin-112-like [K08486]
* 129875934: syntaxin-121-like [K08486]
* 129886116: syntaxin-43-like [K08489]
* 129882980: tlg2p-like protein a isoform X1 [K08489]
* 129889398: syntaxin-32 [K08490]
* 129891938: syntaxin-31 [K08490]
* 129904706: syntaxin-81-like [K08492]
* 129894303: syntaxin-81-like [K08492]
* 129880143: vesicle transport v-SNARE 12-like [K08493]
* 129893773: vesicle transport v-SNARE 13-like [K08493]
* 129886703: Golgi SNAP receptor complex member 1-2 [K08495]
* 129898674: Golgi SNAP receptor complex member 1-1 [K08495]
* 129892626: membrin-11 [K08496]
* 129883200: uncharacterized protein LOC129883200 [K08497]
* 129889345: syntaxin-61-like isoform X1 [K08500]
* 129881138: syntaxin-61 [K08500]
* 129877154: syntaxin-51-like [K08503]
* 129891146: syntaxin-51-like [K08503]
* 129870231: syntaxin-52-like isoform X1 [K08503]
* 129901242: bet1-like SNARE 1-1 isoform X1 [K08504]
* 129883103: bet1-like SNARE 1-2 [K08504]
* 129883638: bet1-like SNARE 1-1 [K08504]
* 129903902: bet1-like protein At4g14600 [K08505]
* 129874283: bet1-like protein At4g14600 [K08505]
* 129904641: syntaxin-71-like [K08506]
* 129877141: syntaxin-71-like [K08506]
* 129872971: uncharacterized protein LOC129872971 [K08507]
* 129873015: uncharacterized protein LOC129873015 isoform X1 [K08507]
* 129900516: vesicle-associated membrane protein 711-like [K08515]
* 129901047: vesicle-associated membrane protein 714 [K08515]
* 129891515: VAMP-like protein YKT61 [K08516]
* 129901143: 25.3 kDa vesicle transport protein SEC22-1-like [K08517]
* 129904998: 25.3 kDa vesicle transport protein SEC22-1-like [K08517]
* 129894441: 25.3 kDa vesicle transport protein SEC22-1 [K08517]
* 129895603: 25.3 kDa vesicle transport protein SEC22-1 [K08517]
